Organism: Homo sapiens
Category: Metabolite Pathway / Drug Action

## Summary
The dopamine D2 receptor is a 7-transmembrane G-protein coupled receptor associated with Gi proteins. In lactotrophs, stimulation of dopamine D2 receptor causes inhibition of adenylyl cyclase, which decreases intracellular cAMP concentrations and blocks IP3-dependent release of Ca2+ from intracellular stores. Decreases in intracellular calcium levels may also be brought about via inhibition of calcium influx through voltage-gated calcium channels, rather than via inhibition of adenylyl cyclase. Additionally, receptor activation blocks phosphorylation of p42/p44 MAPK and decreases MAPK/ERK kinase phosphorylation. Inhibition of MAPK appears to be mediated by c-Raf and B-Raf-dependent inhibition of MAPK/ERK kinase. Dopamine-stimulated growth hormone release from the pituitary gland is mediated by a decrease in intracellular calcium influx through voltage-gated calcium channels rather than via adenylyl cyclase inhibition. Stimulation of dopamine D2 receptors in the nigrostriatal pathway leads to improvements in coordinated muscle activity in those with movement disorders.

## Reactions among these elements
1. Adenosine triphosphate => cAMP + Pyrophosphate; catalyst: Adenylate cyclase type 2 (ADCY2), Guanine nucleotide-binding protein alpha (GNAS), Adenylate cyclase bound to G(s) subunit alpha (ADCY2, GNAS), Adenylyl cyclase complex (ADCY1, ADCY2, ADCY3, ADCY5, ADCY6, ADCY7, ADCY8, ADCY9, ADCY4)
2. Adenosine triphosphate => cAMP; catalyst: Guanine nucleotide-binding protein alpha (GNAS), Adenylate cyclase type 2 (ADCY2)
3. L-Tyrosine => L-Dopa; catalyst: Tyrosine 3-monooxygenase (TH)
4. L-Dopa => Dopamine + Carbon dioxide; catalyst: Aromatic-L-amino-acid decarboxylase (DDC)

## Proteins
cAMP-dependent protein kinase type II-beta regulatory subunit (PRKAR2B, P31323); cAMP-dependent protein kinase catalytic subunit alpha (PRKACA, P17612); cAMP-dependent protein kinase catalytic subunit beta (PRKACB, P22694); cAMP-dependent protein kinase type I-alpha regulatory subunit (PRKAR1A, P10644); cAMP-dependent protein kinase catalytic subunit gamma (PRKACG, P22612); cAMP-dependent protein kinase type I-beta regulatory subunit (PRKAR1B, P31321); cAMP-dependent protein kinase type II-alpha regulatory subunit (PRKAR2A, P13861); D(2) dopamine receptor (DRD2, P14416); Adenylate cyclase type 2 (ADCY2, Q08462); Guanine nucleotide-binding protein G(s) subunit alpha isoforms short (GNAS, P63092); Synaptic vesicular amine transporter (SLC18A2, Q05940); Voltage-dependent calcium channel subunit alpha-2/delta-1 (CACNA2D1, P54289); Voltage-dependent calcium channel subunit alpha-2/delta-2 (CACNA2D2, Q9NY47); Voltage-dependent N-type calcium channel subunit alpha-1B (CACNA1B, Q00975); Sodium-dependent dopamine transporter (SLC6A3, Q01959); Tyrosine 3-monooxygenase (TH, P07101); Aromatic-L-amino-acid decarboxylase (DDC, P20711)

## Compounds and other labels in the diagram
Activation; Adenosine triphosphate; Calcium; Carbon dioxide; Dopamine; L-Dopa; L-Tyrosine; Magnesium; Pergolide; Pyridoxal 5'-phosphate; Pyrophosphate; Sodium

## References
PMID 29126136, PMID 30855830, PMID 2887169, PMID 2882428, PMID 2888085, PMID 2590185, PMID 1612608, PMID 1540578, PMID 8095030, PMID 8245983, PMID 7905859, PMID 1309651, PMID 15489334, PMID 8107964, PMID 9880589, PMID 10766861

Pathway: Pergolide Mechanism of Action Action Pathway (SMP0126635, PW128237)